IMP biosynthesis via de novo pathway in Caminicella sporogenes DSM 14501

Class: Purine metabolism. Proteins placed by automatic annotation (unreviewed entries).

Sub-pathway: IMP from 5-formamido-1-(5-phospho-D-ribosyl)imidazole-4-carboxamide
Step 1 of 1: IMP cyclohydrolase (EC 3.5.4.10); phosphoribosylaminoimidazolecarboxamide formyltransferase (EC 2.1.2.3). Genes: purH (SAMN02745883_01869, A0A1M6RST2)
  IMP + H2O = 5-formamido-1-(5-phospho-D-ribosyl)imidazole-4-carboxamide [RHEA:18445]
  (6R)-10-formyltetrahydrofolate + 5-amino-1-(5-phospho-beta-D-ribosyl)imidazole-4-carboxamide = 5-formamido-1-(5-phospho-D-ribosyl)imidazole-4-carboxamide + (6S)-5,6,7,8-tetrahydrofolate [RHEA:22192]

Sub-pathway: N(1)-(5-phospho-D-ribosyl)glycinamide from 5-phospho-alpha-D-ribose 1-diphosphate
Step 1 of 2: amidophosphoribosyltransferase (EC 2.4.2.14). Genes: purF (SAMN02745883_01872, A0A1M6RT12)
  5-phospho-beta-D-ribosylamine + L-glutamate + diphosphate = 5-phospho-alpha-D-ribose 1-diphosphate + L-glutamine + H2O [RHEA:14905]
Step 2 of 2: phosphoribosylamine--glycine ligase (EC 6.3.4.13). Genes: purD (SAMN02745883_01868, A0A1M6RSM3)
  5-phospho-beta-D-ribosylamine + glycine + ATP = N(1)-(5-phospho-beta-D-ribosyl)glycinamide + ADP + phosphate + H(+) [RHEA:17453]

Sub-pathway: N(2)-formyl-N(1)-(5-phospho-D-ribosyl)glycinamide from N(1)-(5-phospho-D-ribosyl)glycinamide (10-formyl THF route)
Step 1 of 1: phosphoribosylglycinamide formyltransferase 1 (EC 2.1.2.2). Genes: purN (SAMN02745883_01870, A0A1M6RT50)
  N(1)-(5-phospho-beta-D-ribosyl)glycinamide + (6R)-10-formyltetrahydrofolate = N(2)-formyl-N(1)-(5-phospho-beta-D-ribosyl)glycinamide + (6S)-5,6,7,8-tetrahydrofolate + H(+) [RHEA:15053]

Sub-pathway: 5-amino-1-(5-phospho-D-ribosyl)imidazole from N(2)-formyl-N(1)-(5-phospho-D-ribosyl)glycinamide
Step 2 of 2: phosphoribosylformylglycinamidine cyclo-ligase (EC 6.3.3.1). Genes: purM (SAMN02745883_01871, A0A1M6RTG6)
  2-formamido-N(1)-(5-O-phospho-beta-D-ribosyl)acetamidine + ATP = 5-amino-1-(5-phospho-beta-D-ribosyl)imidazole + ADP + phosphate + H(+) [RHEA:23032]

Sub-pathway: 5-amino-1-(5-phospho-D-ribosyl)imidazole-4-carboxylate from 5-amino-1-(5-phospho-D-ribosyl)imidazole (N5-CAIR route)
Step 2 of 2: 5-(carboxyamino)imidazole ribonucleotide mutase (EC 5.4.99.18). Genes: purE (SAMN02745883_01874, A0A1M6RTB9)
  5-carboxyamino-1-(5-phospho-D-ribosyl)imidazole + H(+) = 5-amino-1-(5-phospho-D-ribosyl)imidazole-4-carboxylate [RHEA:13193]

Sub-pathway: 5-amino-1-(5-phospho-D-ribosyl)imidazole-4-carboxamide from 5-amino-1-(5-phospho-D-ribosyl)imidazole-4-carboxylate
Step 1 of 2: phosphoribosylaminoimidazolesuccinocarboxamide synthase (EC 6.3.2.6). Genes: purC (SAMN02745883_01873, A0A1M6RT81)
  5-amino-1-(5-phospho-D-ribosyl)imidazole-4-carboxylate + L-aspartate + ATP = (2S)-2-[5-amino-1-(5-phospho-beta-D-ribosyl)imidazole-4-carboxamido]succinate + ADP + phosphate + 2 H(+) [RHEA:22628]
Step 2 of 2: adenylosuccinate lyase (EC 4.3.2.2). Genes: SAMN02745883_00091 (A0A1M6L6D8)
  N(6)-(1,2-dicarboxyethyl)-AMP = fumarate + AMP [RHEA:16853]
  (2S)-2-[5-amino-1-(5-phospho-beta-D-ribosyl)imidazole-4-carboxamido]succinate = 5-amino-1-(5-phospho-beta-D-ribosyl)imidazole-4-carboxamide + fumarate [RHEA:23920]
